# Solute transport > carrier-mediated transport > APC superfamily > AAAP family > proline transporter (ProT)

Organism: Zea mays
Source: MapMan bin assignment (PLAZA 5.0)

Genes assigned to this bin (2):
- LOC103650866 (proline transporter 1)
- LOC103631855 (probable proline transporter 2)

Identifier: 24.2.3.4.3
Parent bin: Solute transport > carrier-mediated transport > APC superfamily > AAAP family
